L-methionine biosynthesis via salvage pathway in Dibothriocephalus latus

Class: Amino-acid biosynthesis. Proteins placed by automatic annotation (unreviewed entries).

Sub-pathway: S-methyl-5-thio-alpha-D-ribose 1-phosphate from S-methyl-5'-thioadenosine (phosphorylase route)
Step 1 of 1: S-methyl-5'-thioadenosine phosphorylase (EC 2.4.2.28). Genes: DILT_LOCUS11447 (A0A3P7PC87)
  S-methyl-5'-thioadenosine + phosphate = 5-(methylsulfanyl)-alpha-D-ribose 1-phosphate + adenine [RHEA:11852]
